MapMan bin: Cell cycle organisation > mitosis and meiosis > chromosome segregation > kinetochore proteins > NDC80 outer kinetochore complex > component NDC80
Species: Aquilegia oxysepala
Database: MapMan bin assignment (PLAZA 5.0)
Identifier: 13.3.2.3.2.1
Parent bin: Cell cycle organisation > mitosis and meiosis > chromosome segregation > kinetochore proteins > NDC80 outer kinetochore complex

Genes assigned to this bin (6):
Aqoxy2G02351, Aqoxy2G04053, Aqoxy7G03366, Aqoxy2G02352, Aqoxy7G03367, Aqoxy2G04052
